Polypeptide chain elongation in Salinibacterium amurskyense

Class: Protein biosynthesis. Proteins placed by automatic annotation (unreviewed entries).

Other members. Genes: efp (CLV85_1520, A0A2M9D9B7)
